A KEGG organism pathway
Organism: Maritalea myrionectae (Prokaryotes > Bacteria > Alphaproteobacteria > Maritalea)
Genes are placed on KEGG's reference pathway by orthology. The organism may not use every step.

[Reaction sequence 1]
Step 1: L-Glutamate => N-Acetyl-L-glutamate. Acetyl-CoA + L-Glutamate <=> CoA + N-Acetyl-L-glutamate (R00259, EC 2.3.1.1). Catalysed by glutamate N-acetyltransferase / amino-acid N-acetyltransferase: MXMO3_00600; N-acetylglutamate synthase: MXMO3_00014.
Step 2: N-Acetyl-L-glutamate => N-Acetyl-L-glutamate 5-phosphate. ATP + N-Acetyl-L-glutamate <=> ADP + N-Acetyl-L-glutamate 5-phosphate (R02649, EC 2.7.2.8). Catalysed by acetylglutamate kinase: MXMO3_03076.
Step 3: N-Acetyl-L-glutamate 5-phosphate => N-Acetyl-L-glutamate 5-semialdehyde. N-Acetyl-L-glutamate 5-semialdehyde + Orthophosphate + NADP+ <=> N-Acetyl-L-glutamate 5-phosphate + NADPH + H+ (R03443, EC 1.2.1.38). Catalysed by N-acetyl-gamma-glutamyl-phosphate reductase: MXMO3_02257.
Step 4: N-Acetyl-L-glutamate 5-semialdehyde => N-Acetylornithine. N-Acetylornithine + 2-Oxoglutarate <=> N-Acetyl-L-glutamate 5-semialdehyde + L-Glutamate (R02283, EC 2.6.1.11). Catalysed by acetylornithine/N-succinyldiaminopimelate aminotransferase: MXMO3_03008.
Step 5: N-Acetylornithine => L-Ornithine. N-Acetylornithine + H2O <=> Acetate + L-Ornithine (R00669, EC 3.5.1.16). Catalysed by acetylornithine deacetylase: MXMO3_00958, MXMO3_03372. Alternatively: N-Acetylornithine + L-Glutamate <=> L-Ornithine + N-Acetyl-L-glutamate (R02282, EC 2.3.1.35). Catalysed by glutamate N-acetyltransferase / amino-acid N-acetyltransferase: MXMO3_00600.

[Reaction sequence 2]
Step 1: Carbamoyl phosphate + L-Ornithine => L-Citrulline. Carbamoyl phosphate + L-Ornithine <=> Orthophosphate + L-Citrulline (R01398, EC 2.1.3.3). Catalysed by ornithine carbamoyltransferase: MXMO3_03007.
Step 2: L-Citrulline + L-Aspartate => N-(L-Arginino)succinate. ATP + L-Citrulline + L-Aspartate <=> AMP + Diphosphate + N-(L-Arginino)succinate (R01954, EC 6.3.4.5). Catalysed by argininosuccinate synthase: MXMO3_00357.
Step 3: N-(L-Arginino)succinate => L-Arginine + Fumarate. N-(L-Arginino)succinate <=> Fumarate + L-Arginine (R01086, EC 4.3.2.1). Catalysed by argininosuccinate lyase: MXMO3_00514, MXMO3_03249.

[Further reactions]
N-Acetyl-L-citrulline => L-Citrulline. N-Acetyl-L-citrulline + H2O <=> Acetate + L-Citrulline (R09107, EC 3.5.1.16). Catalysed by acetylornithine deacetylase: MXMO3_00958, MXMO3_03372.
Ammonia => L-Glutamine. ATP + L-Glutamate + Ammonia <=> ADP + Orthophosphate + L-Glutamine (R00253, EC 6.3.1.2). Catalysed by glutamine synthetase: MXMO3_01048, MXMO3_03674, MXMO3_02022, MXMO3_02211.
L-Arginine => L-Ornithine + Urea. L-Arginine + H2O <=> L-Ornithine + Urea (R00551, EC 3.5.3.1). Catalysed by arginase: MXMO3_00323.
L-Glutamate <=> Ammonia. L-Glutamate + NAD+ + H2O <=> 2-Oxoglutarate + Ammonia + NADH + H+ (R00243, EC 1.4.1.2). Catalysed by glutamate dehydrogenase: MXMO3_00427.
L-Glutamate <=> Ammonia. L-Glutamate + NADP+ + H2O <=> 2-Oxoglutarate + Ammonia + NADPH + H+ (R00248, EC 1.4.1.4). Catalysed by glutamate dehydrogenase (NADP+): MXMO3_00728.
L-Glutamine => Ammonia. L-Glutamine + H2O <=> L-Glutamate + Ammonia (R00256, EC 3.5.1.2). Catalysed by glutaminase: MXMO3_03381; phosphoribosylformylglycinamidine synthase subunit PurQ / glutaminase: MXMO3_01597.
Urea => Ammonia + HCO3-. Urea + 2 H2O <=> HCO3- + 2 Ammonia (R13420, EC 3.5.1.5). Catalysed by urease subunit alpha: MXMO3_03280; urease subunit beta: MXMO3_03279; urease subunit gamma: MXMO3_03278.
2-Oxoglutarate => L-Glutamate. L-Aspartate + 2-Oxoglutarate <=> Oxaloacetate + L-Glutamate (R00355, EC 2.6.1.1). Catalysed by aspartate aminotransferase: MXMO3_01310, MXMO3_00144; aspartate aminotransferase: MXMO3_02850.

This pathway is Arginine biosynthesis - Maritalea myrionectae.
KEGG pathway mmyr00220
Class: Metabolism > Amino acid metabolism

[Modules complete in this genome]
Ornithine biosynthesis, glutamate => ornithine (M00028)
Arginine biosynthesis, ornithine => arginine (M00844)
